L-phenylalanine degradation in Hyphomonas polymorpha PS728

Class: Amino-acid degradation. Proteins placed by automatic annotation (unreviewed entries).

Sub-pathway: acetoacetate and fumarate from L-phenylalanine
Step 1 of 6: phenylalanine 4-monooxygenase (EC 1.14.16.1). Genes: phhA (HPO_12943, A0A062V7A7)
  (6R)-L-erythro-5,6,7,8-tetrahydrobiopterin + L-phenylalanine + O2 = (4aS,6R)-4a-hydroxy-L-erythro-5,6,7,8-tetrahydrobiopterin + L-tyrosine [RHEA:20273]
